Transport, Inner Membrane in Chelonobacter oris 1662 (part 2 of 2)
Subsystem of EMBL GEMs Chelonobacter oris 1662, a genome-scale metabolic model of Chelonobacter oris 1662. It holds 212 reactions and 138 genes.
The model file names no subsystems; reactions are grouped by the subsystem or pathway that their identifiers have in BiGG, VMH, KEGG or MetaCyc, so a group may be only a fragment of its pathway.

- NMN [periplasm] → NMN [cytosol]. NMN permease (periplasm), encoded by WP_034614684.1.
- 2 H+ [periplasm] + Oxaloacetate [periplasm] → 2 H+ [cytosol] + Oxaloacetate [cytosol]. Oxaloacetate transport via proton symport 2 H  periplasm, encoded by WP_034613057.1 or WP_052122362.1.
- 2 H+ [periplasm] + Orotate [periplasm] → 2 H+ [cytosol] + Orotate [cytosol]. Orotate transport via proton symport (2 H) (periplasm), encoded by WP_052122362.1.
- ATP [cytosol] + H2O [cytosol] + 1,2-didodecanoyl-sn-glycerol 3-phosphate [cytosol] → ADP [cytosol] + H+ [cytosol] + Phosphate [cytosol] + 1,2-didodecanoyl-sn-glycerol 3-phosphate [periplasm]. Phosphatidate transport via ABC system (n-C12:0, periplasm), encoded by WP_034613240.1 or WP_034613755.1.
- ATP [cytosol] + H2O [cytosol] + 1,2-ditetradecanoyl-sn-glycerol 3-phosphate [cytosol] → ADP [cytosol] + H+ [cytosol] + Phosphate [cytosol] + 1,2-ditetradecanoyl-sn-glycerol 3-phosphate [periplasm]. Phosphatidate transport via ABC system (n-C14:0, periplasm), encoded by WP_034613240.1 or WP_034613755.1.
- ATP [cytosol] + H2O [cytosol] + 1,2-ditetradec-7-enoyl-sn-glycerol 3-phosphate [cytosol] → ADP [cytosol] + H+ [cytosol] + Phosphate [cytosol] + 1,2-ditetradec-7-enoyl-sn-glycerol 3-phosphate [periplasm]. Phosphatidate transport via ABC system (n-C14:1, periplasm), encoded by WP_034613240.1 or WP_034613755.1.
- ATP [cytosol] + H2O [cytosol] + 1,2-dihexadecanoyl-sn-glycerol 3-phosphate [cytosol] → ADP [cytosol] + H+ [cytosol] + Phosphate [cytosol] + 1,2-dihexadecanoyl-sn-glycerol 3-phosphate [periplasm]. Phosphatidate transport via ABC system (n-C16:0, periplasm), encoded by WP_034613240.1 or WP_034613755.1.
- ATP [cytosol] + H2O [cytosol] + 1,2-dihexadec-9-enoyl-sn-glycerol 3-phosphate [cytosol] → ADP [cytosol] + H+ [cytosol] + Phosphate [cytosol] + 1,2-dihexadec-9-enoyl-sn-glycerol 3-phosphate [periplasm]. Phosphatidate transport via ABC system (n-C16:1, periplasm), encoded by WP_034613240.1 or WP_034613755.1.
- ATP [cytosol] + H2O [cytosol] + 1,2-dioctadecanoyl-sn-glycerol 3-phosphate [cytosol] → ADP [cytosol] + H+ [cytosol] + Phosphate [cytosol] + 1,2-dioctadecanoyl-sn-glycerol 3-phosphate [periplasm]. Phosphatidate transport via ABC system (n-C18:0, periplasm), encoded by WP_034613240.1 or WP_034613755.1.
- ATP [cytosol] + H2O [cytosol] + 1,2-dioctadec-11-enoyl-sn-glycerol 3-phosphate [cytosol] → ADP [cytosol] + H+ [cytosol] + Phosphate [cytosol] + 1,2-dioctadec-11-enoyl-sn-glycerol 3-phosphate [periplasm]. Phosphatidate transport via ABC system (n-C18:1, periplasm), encoded by WP_034613240.1 or WP_034613755.1.
- H+ [periplasm] + Phenylacetaldehyde [periplasm] ⇌ H+ [cytosol] + Phenylacetaldehyde [cytosol]. Phenylacetaldehyde reversible transport via proton symport (periplasm), no gene assigned.
- Sodium [periplasm] + Phenylacetic acid [periplasm] ⇌ Sodium [cytosol] + Phenylacetic acid [cytosol]. Phenylacetic acid transport via sodium symport MSF, no gene assigned.
- ATP [cytosol] + H2O [cytosol] + Phosphatidylethanolamine (didodecanoyl, n-C12:0) [cytosol] → ADP [cytosol] + H+ [cytosol] + Phosphate [cytosol] + Phosphatidylethanolamine (didodecanoyl, n-C12:0) [periplasm]. Phosphatidylethanolamine transport via ABC system (n-C12:0, periplasm), encoded by WP_034613240.1 or WP_034613755.1.
- ATP [cytosol] + H2O [cytosol] + Phosphatidylethanolamine (ditetradecanoyl, n-C14:0) [cytosol] → ADP [cytosol] + H+ [cytosol] + Phosphate [cytosol] + Phosphatidylethanolamine (ditetradecanoyl, n-C14:0) [periplasm]. Phosphatidylethanolamine transport via ABC system (n-C14:0, periplasm), encoded by WP_034613240.1 or WP_034613755.1.
- ATP [cytosol] + H2O [cytosol] + Phosphatidylethanolamine (ditetradec-7-enoyl, n-C14:1) [cytosol] → ADP [cytosol] + H+ [cytosol] + Phosphate [cytosol] + Phosphatidylethanolamine (ditetradec-7-enoyl, n-C14:1) [periplasm]. Phosphatidylethanolamine transport via ABC system (n-C14:1, periplasm), encoded by WP_034613240.1 or WP_034613755.1.
- ATP [cytosol] + H2O [cytosol] + Phosphatidylethanolamine (dihexadecanoyl, n-C16:0) [cytosol] → ADP [cytosol] + H+ [cytosol] + Phosphate [cytosol] + Phosphatidylethanolamine (dihexadecanoyl, n-C16:0) [periplasm]. Phosphatidylethanolamine transport via ABC system (n-C16:0, periplasm), encoded by WP_034613240.1 or WP_034613755.1.
- ATP [cytosol] + H2O [cytosol] + Phosphatidylethanolamine (dihexadec-9enoyl, n-C16:1) [cytosol] → ADP [cytosol] + H+ [cytosol] + Phosphate [cytosol] + Phosphatidylethanolamine (dihexadec-9enoyl, n-C16:1) [periplasm]. Phosphatidylethanolamine transport via ABC system (n-C16:1, periplasm), encoded by WP_034613240.1 or WP_034613755.1.
- ATP [cytosol] + H2O [cytosol] + Phosphatidylethanolamine (dioctadecanoyl, n-C18:0) [cytosol] → ADP [cytosol] + H+ [cytosol] + Phosphate [cytosol] + Phosphatidylethanolamine (dioctadecanoyl, n-C18:0) [periplasm]. Phosphatidylethanolamine transport via ABC system (n-C18:0, periplasm), encoded by WP_034613240.1 or WP_034613755.1.
- ATP [cytosol] + H2O [cytosol] + Phosphatidylethanolamine (dioctadec-11-enoyl, n-C18:1) [cytosol] → ADP [cytosol] + H+ [cytosol] + Phosphate [cytosol] + Phosphatidylethanolamine (dioctadec-11-enoyl, n-C18:1) [periplasm]. Phosphatidylethanolamine transport via ABC system (n-C18:1, periplasm), encoded by WP_034613240.1 or WP_034613755.1.
- Phosphate [cytosol] + Phosphoenolpyruvate [periplasm] → Phosphoenolpyruvate [cytosol] + Phosphate [periplasm]. Phosphoenolpyruvate phosphate antiporter periplasm, encoded by WP_034617819.1.
- Phosphoenolpyruvate [cytosol] + N-Acetyl-D-glucosamine [periplasm] → N-Acetyl-D-glucosamine 6-phosphate [cytosol] + Pyruvate [cytosol]. N-Acetyl-D-glucosamine transport via PEP:Pyr PTS  (periplasm), encoded by (WP_034613710.1 and WP_034614218.1) or (WP_034613710.1 and WP_034613713.1 and WP_034616372.1) or (WP_034613710.1 and WP_034613717.1 and WP_034616855.1) or (WP_034613710.1 and WP_034613713.1 and WP_034613717.1 and WP_034616855.1).
- Phosphoenolpyruvate [cytosol] + Arbutin [periplasm] → Arbutin 6-phosphate [cytosol] + Pyruvate [cytosol]. Arbutin transport via PEP:Pyr PTS (periplasm), encoded by (WP_034613710.1 and WP_034613713.1 and WP_034617726.1) or (WP_034613710.1 and WP_034613713.1 and WP_034617729.1) or (WP_034613710.1 and WP_034613713.1 and WP_034617892.1).
- Phosphoenolpyruvate [cytosol] + L-Ascorbate [periplasm] → L-ascorbate-6-phosphate [cytosol] + Pyruvate [cytosol]. L-ascorbate transport via PEP:Pyr PTS (periplasm), encoded by WP_034613172.1 and WP_034613175.1 and WP_034613710.1 and WP_034613713.1 and WP_034618241.1.
- Phosphoenolpyruvate [cytosol] + Cellobiose [extracellular space] → Pyruvate [cytosol] + 6pgg c [cytosol]. Cellobiose transport via PEPPyr PTS, no gene assigned.
- Phosphoenolpyruvate [cytosol] + N,N'-diacetylchitobiose [periplasm] → Diacetylchitobiose-6-phosphate [cytosol] + Pyruvate [cytosol]. Chitobiose transport via PEP:Pyr PTS (periplasm), encoded by WP_034613713.1.
- Phosphoenolpyruvate [cytosol] + D-Fructose [periplasm] → D-Fructose 1-phosphate [cytosol] + Pyruvate [cytosol]. D-fructose transport via PEP:Pyr PTS (periplasm), encoded by (WP_034611882.1 and WP_034611886.1 and WP_034613710.1) or (WP_034611882.1 and WP_034611886.1 and WP_034613710.1 and WP_034613713.1).
- Phosphoenolpyruvate [cytosol] + Galactitol [periplasm] → Galactitol 1-phosphate [cytosol] + Pyruvate [cytosol]. Galactitol transport via PEP:Pyr PTS (periplasm), encoded by WP_034613660.1 and WP_034613663.1 and WP_034613666.1 and WP_034613710.1 and WP_034613713.1.
- Phosphoenolpyruvate [cytosol] + D-Glucose [periplasm] → D-Glucose 6-phosphate [cytosol] + Pyruvate [cytosol]. D-glucose transport via PEP:Pyr PTS (periplasm), encoded by (WP_034613710.1 and WP_034613717.1) or (WP_034613710.1 and WP_034613717.1 and WP_034616855.1) or (WP_034613710.1 and WP_034613713.1 and WP_034613717.1 and WP_034616855.1).
- Phosphoenolpyruvate [cytosol] + D-Mannitol [periplasm] → D-Mannitol 1-phosphate [cytosol] + Pyruvate [cytosol]. Mannitol transport via PEP:Pyr PTS (periplasm), encoded by (WP_034613710.1 and WP_034618012.1) or (WP_034613710.1 and WP_034613713.1 and WP_034618012.1).
- Phosphoenolpyruvate [cytosol] + Salicin [periplasm] → Pyruvate [cytosol] + Salicin 6-phosphate [cytosol]. Salicin transport via PEPPyr  periplasm, no gene assigned.
- Phosphoenolpyruvate [cytosol] + D-Sorbitol [periplasm] → Pyruvate [cytosol] + D-Sorbitol 6-phosphate [cytosol]. D-sorbitol transport via PEP:Pyr PTS (periplasm), encoded by WP_034613710.1 and WP_034613713.1 and WP_034617522.1 and WP_034617525.1 and WP_034617594.1.
- Phosphoenolpyruvate [cytosol] + Trehalose [periplasm] → Pyruvate [cytosol] + Alpha,alpha'-Trehalose 6-phosphate [cytosol]. Trehalose transport via PEP:Pyr PTS (periplasm) (EC 2.7.1.69), encoded by (WP_034613710.1 and WP_034613717.1 and WP_034617485.1) or (WP_034613710.1 and WP_034613713.1 and WP_034613717.1 and WP_034617485.1).
- ATP [cytosol] + H2O [cytosol] + Phosphatidylglycerol (didodecanoyl, n-C12:0) [cytosol] → ADP [cytosol] + H+ [cytosol] + Phosphate [cytosol] + Phosphatidylglycerol (didodecanoyl, n-C12:0) [periplasm]. Phosphatidylglycerol transport via ABC system (n-C12:0, periplasm), encoded by WP_034613240.1 or WP_034613755.1.
- ATP [cytosol] + H2O [cytosol] + Phosphatidylglycerol (ditetradecanoyl, n-C14:0) [cytosol] → ADP [cytosol] + H+ [cytosol] + Phosphate [cytosol] + Phosphatidylglycerol (ditetradecanoyl, n-C14:0) [periplasm]. Phosphatidylglycerol transport via ABC system (n-C14:0, periplasm), encoded by WP_034613240.1 or WP_034613755.1.
- ATP [cytosol] + H2O [cytosol] + Phosphatidylglycerol (ditetradec-7-enoyl, n-C14:1) [cytosol] → ADP [cytosol] + H+ [cytosol] + Phosphate [cytosol] + Phosphatidylglycerol (ditetradec-7-enoyl, n-C14:1) [periplasm]. Phosphatidylglycerol transport via ABC system (n-C14:1, periplasm), encoded by WP_034613240.1 or WP_034613755.1.
- ATP [cytosol] + H2O [cytosol] + Phosphatidylglycerol (dihexadecanoyl, n-C16:0) [cytosol] → ADP [cytosol] + H+ [cytosol] + Phosphate [cytosol] + Phosphatidylglycerol (dihexadecanoyl, n-C16:0) [periplasm]. Phosphatidylglycerol transport via ABC system (n-C16:0, periplasm), encoded by WP_034613240.1 or WP_034613755.1.
- ATP [cytosol] + H2O [cytosol] + Phosphatidylglycerol (dihexadec-9-enoyl, n-C16:1) [cytosol] → ADP [cytosol] + H+ [cytosol] + Phosphate [cytosol] + Phosphatidylglycerol (dihexadec-9-enoyl, n-C16:1) [periplasm]. Phosphatidylglycerol transport via ABC system (n-C16:1, periplasm), encoded by WP_034613240.1 or WP_034613755.1.
- ATP [cytosol] + H2O [cytosol] + Phosphatidylglycerol (dioctadecanoyl, n-C18:0) [cytosol] → ADP [cytosol] + H+ [cytosol] + Phosphate [cytosol] + Phosphatidylglycerol (dioctadecanoyl, n-C18:0) [periplasm]. Phosphatidylglycerol transport via ABC system (n-C18:0, periplasm), encoded by WP_034613240.1 or WP_034613755.1.
- ATP [cytosol] + H2O [cytosol] + Phosphatidylglycerol (dioctadec-11-enoyl, n-C18:1) [cytosol] → ADP [cytosol] + H+ [cytosol] + Phosphate [cytosol] + Phosphatidylglycerol (dioctadec-11-enoyl, n-C18:1) [periplasm]. Phosphatidylglycerol transport via ABC system (n-C18:1, periplasm), encoded by WP_034613240.1 or WP_034613755.1.
- ATP [cytosol] + H2O [cytosol] + Phosphatidylglycerophosphate (didodecanoyl, n-C12:0) [cytosol] → ADP [cytosol] + H+ [cytosol] + Phosphate [cytosol] + Phosphatidylglycerophosphate (didodecanoyl, n-C12:0) [periplasm]. Phosphatidylglycerophosphate transport via ABC system (n-C12:0, periplasm), encoded by WP_034613240.1 or WP_034613755.1.
- ATP [cytosol] + H2O [cytosol] + Phosphatidylglycerophosphate (ditetradecanoyl, n-C14:0) [cytosol] → ADP [cytosol] + H+ [cytosol] + Phosphate [cytosol] + Phosphatidylglycerophosphate (ditetradecanoyl, n-C14:0) [periplasm]. Phosphatidylglycerophosphate transport via ABC system (n-C14:0, periplasm), encoded by WP_034613240.1 or WP_034613755.1.
- ATP [cytosol] + H2O [cytosol] + Phosphatidylglycerophosphate (ditetradec-7-enoyl, n-C14:1) [cytosol] → ADP [cytosol] + H+ [cytosol] + Phosphate [cytosol] + Phosphatidylglycerophosphate (ditetradec-7-enoyl, n-C14:1) [periplasm]. Phosphatidylglycerophosphate transport via ABC system (n-C14:1, periplasm), encoded by WP_034613240.1 or WP_034613755.1.
- ATP [cytosol] + H2O [cytosol] + Phosphatidylglycerophosphate (dihexadecanoyl, n-C16:0) [cytosol] → ADP [cytosol] + H+ [cytosol] + Phosphate [cytosol] + Phosphatidylglycerophosphate (dihexadecanoyl, n-C16:0) [periplasm]. Phosphatidylglycerophosphate transport via ABC system (n-C16:0, periplasm), encoded by WP_034613240.1 or WP_034613755.1.
- ATP [cytosol] + H2O [cytosol] + Phosphatidylglycerophosphate (dihexadec-9-enoyl, n-C16:1) [cytosol] → ADP [cytosol] + H+ [cytosol] + Phosphate [cytosol] + Phosphatidylglycerophosphate (dihexadec-9-enoyl, n-C16:1) [periplasm]. Phosphatidylglycerophosphate transport via ABC system (n-C16:1, periplasm), encoded by WP_034613240.1 or WP_034613755.1.
- ATP [cytosol] + H2O [cytosol] + Phosphatidylglycerophosphate (dioctadecanoyl, n-C18:0) [cytosol] → ADP [cytosol] + H+ [cytosol] + Phosphate [cytosol] + Phosphatidylglycerophosphate (dioctadecanoyl, n-C18:0) [periplasm]. Phosphatidylglycerophosphate transport via ABC system (n-C18:0, periplasm), encoded by WP_034613240.1 or WP_034613755.1.
- ATP [cytosol] + H2O [cytosol] + Phosphatidylglycerophosphate (dioctadec-11-enoyl, n-C18:1) [cytosol] → ADP [cytosol] + H+ [cytosol] + Phosphate [cytosol] + Phosphatidylglycerophosphate (dioctadec-11-enoyl, n-C18:1) [periplasm]. Phosphatidylglycerophosphate transport via ABC system (n-C18:1, periplasm), encoded by WP_034613240.1 or WP_034613755.1.
- ATP [cytosol] + H2O [cytosol] + Protoheme [cytosol] → ADP [cytosol] + H+ [cytosol] + Phosphate [cytosol] + Protoheme [periplasm]. Protoheme transport via ABC system (periplasm) (EC 3.6.3.41), encoded by (WP_034616536.1 and WP_034616539.1 and WP_084589908.1) or (WP_034618000.1 and WP_034618002.1 and WP_034618004.1).
- Sodium [periplasm] + (R)-Pantothenate [periplasm] → Sodium [cytosol] + (R)-Pantothenate [cytosol]. Pantothenate sodium symporter (periplasm), encoded by WP_034612425.1.
- Propanal [cytosol] ⇌ Propanal [periplasm]. Propanal transport via channel (periplasm), no gene assigned.
- Sodium [periplasm] + Propionate (n-C3:0) [periplasm] → Sodium [cytosol] + Propionate (n-C3:0) [cytosol]. Na+/Propionate symporter (periplasm), encoded by WP_034614195.1.
- H+ [periplasm] + Phenylpropanoate [periplasm] ⇌ H+ [cytosol] + Phenylpropanoate [cytosol]. 3-phenylpropionate transport via proton symport, reversible (periplasm), encoded by WP_052122481.1.
- ATP [cytosol] + H2O [cytosol] + L-Prolinylglycine [periplasm] → ADP [cytosol] + H+ [cytosol] + Phosphate [cytosol] + L-Prolinylglycine [cytosol]. L-Prolinylglycine (Pro-Gly) transport via ABC system (periplasm), encoded by WP_034614415.1 and WP_034614417.1 and WP_034614420.1 and WP_052122386.1 and WP_052122387.1.
- Sodium [periplasm] + L-Proline [periplasm] → Sodium [cytosol] + L-Proline [cytosol]. Na+/Proline-L symporter (periplasm), encoded by WP_034614195.1.
- ATP [cytosol] + H2O [cytosol] + Putrescine [periplasm] → ADP [cytosol] + H+ [cytosol] + Phosphate [cytosol] + Putrescine [cytosol]. Putrescine transport via ABC system (periplasm) (EC 3.6.3.31), encoded by WP_034614239.1 or (WP_034613109.1 and WP_034613111.1 and WP_034613114.1 and WP_034615052.1).
- Pyridoxal [periplasm] → Pyridoxal [cytosol]. Pyridoxal import, no gene assigned.
- Sodium [periplasm] + Pyruvate [periplasm] → Sodium [cytosol] + Pyruvate [cytosol]. Pyruvate transport via sodium symport, no gene assigned.
- ATP [cytosol] + H2O [cytosol] + D-Ribose [periplasm] → ADP [cytosol] + H+ [cytosol] + Phosphate [cytosol] + D-Ribose [cytosol]. D-ribose transport via ABC system (periplasm) (EC 3.6.3.17), encoded by WP_034618200.1 or (WP_034617106.1 and WP_034617109.1 and WP_052122468.1) or (WP_034611991.1 and WP_034615090.1 and WP_034615636.1 and WP_034618015.1) or (WP_034618015.1 and WP_034618017.1 and WP_034618019.1 and WP_052122487.1).
- H+ [periplasm] + L-Rhamnose [periplasm] → H+ [cytosol] + L-Rhamnose [cytosol]. L-rhamnose transport via proton symport (periplasm), encoded by WP_034615909.1.
- H+ [periplasm] + L-Serine [periplasm] ⇌ H+ [cytosol] + L-Serine [cytosol]. L-serine reversible transport via proton symport (periplasm), encoded by WP_034615980.1.
- Sodium [periplasm] + L-Serine [periplasm] → Sodium [cytosol] + L-Serine [cytosol]. L-serine via sodium symport (periplasm), encoded by WP_034614276.1.
- H+ [periplasm] + Shikimate [periplasm] → H+ [cytosol] + Shikimate [cytosol]. Shikimate transport in via proton symport (periplasm), encoded by WP_034617786.1.
- ATP [cytosol] + H2O [cytosol] + Sulfite [periplasm] → ADP [cytosol] + H+ [cytosol] + Phosphate [cytosol] + Sulfite [cytosol]. Sulfite transport via ABC system (periplasm), encoded by WP_034612742.1 and WP_034612745.1 and WP_034612748.1 and WP_052122329.1.
- 3 H+ [periplasm] + D-tartrate [periplasm] → 3 H+ [cytosol] + D-tartrate [cytosol]. D-tartrate transport via proton symport (3 H) (periplasm), encoded by WP_034617408.1.
- ATP [cytosol] + H2O [cytosol] + Thiamin [periplasm] → ADP [cytosol] + H+ [cytosol] + Phosphate [cytosol] + Thiamin [cytosol]. Thiamine transport via ABC system (periplasm), encoded by WP_034616634.1 and WP_034616637.1 and WP_052122458.1.
- H+ [periplasm] + Thymidine [periplasm] ⇌ H+ [cytosol] + Thymidine [cytosol]. Thymidine transport in via proton symport (periplasm), no gene assigned.
- H+ [periplasm] + L-Tryptophan [periplasm] ⇌ H+ [cytosol] + L-Tryptophan [cytosol]. L-tryptophan reversible transport via proton symport (periplasm), encoded by WP_034618022.1.
- H+ [periplasm] + L-Tyrosine [periplasm] ⇌ H+ [cytosol] + L-Tyrosine [cytosol]. L-tyrosine reversible transport via proton symport (periplasm), encoded by WP_034613309.1.
- Urea [periplasm] ⇌ Urea [cytosol]. Urea transport via facilitate diffusion (periplasm), encoded by WP_034613100.1.
- H+ [periplasm] + Uridine [periplasm] ⇌ H+ [cytosol] + Uridine [cytosol]. Uridine transport in via proton symport (periplasm), no gene assigned.
- H+ [periplasm] + L-Valine [periplasm] ⇌ H+ [cytosol] + L-Valine [cytosol]. L-valine reversible transport via proton symport (periplasm), encoded by WP_034615547.1.
- H+ [periplasm] + Vanillate [periplasm] ⇌ H+ [cytosol] + Vanillate [cytosol]. Vanillateproton symport transport, encoded by WP_034616287.1.
- H+ [periplasm] + Vanillin [periplasm] ⇌ H+ [cytosol] + Vanillin [cytosol]. Vanillinproton symport transport, encoded by WP_034616287.1.
- Xanthine [periplasm] ⇌ Xanthine [cytosol]. Xanthine reversible transport (periplasm), no gene assigned.
- H+ [periplasm] + Xanthosine [periplasm] ⇌ H+ [cytosol] + Xanthosine [cytosol]. Xanthosine transport via proton symport (periplasm), no gene assigned.
- ATP [cytosol] + H2O [cytosol] + D-Xylose [periplasm] → ADP [cytosol] + H+ [cytosol] + Phosphate [cytosol] + D-Xylose [cytosol]. D-xylose transport via ABC system (periplasm), encoded by WP_034616354.1 and WP_034616356.1 and WP_034616359.1.
- H+ [periplasm] + D-Xylose [periplasm] → H+ [cytosol] + D-Xylose [cytosol]. D-xylose transport in via proton symport (periplasm), encoded by WP_034616375.1.
- H+ [periplasm] + L-Xylulose [periplasm] → H+ [cytosol] + L-Xylulose [cytosol]. L-xylulose transport in via proton symport (periplasm), encoded by WP_034613142.1 and WP_034613143.1 and WP_034613145.1.
- ATP [cytosol] + H2O [cytosol] + L-Arginine [periplasm] → ADP [cytosol] + L-Arginine [cytosol] + H+ [cytosol] + Phosphate [cytosol]. L-arginine transport via ABC system (periplasm) (EC 3.6.3.21), encoded by WP_034615881.1 and WP_034615884.1 and WP_034615887.1 and WP_034615892.1.
- Agmatine [cytosol] + L-Arginine [periplasm] ⇌ L-Arginine [cytosol] + Agmatine [periplasm]. Arginine/agmatine antiport (periplasm), no gene assigned.
- Ornithine [cytosol] + L-Arginine [periplasm] ⇌ L-Arginine [cytosol] + Ornithine [periplasm]. Arginine/ornithine antiporter (periplasm), no gene assigned.
- L-Arginine [cytosol] + H+ [periplasm] → H+ [cytosol] + L-Arginine [periplasm]. L-arginine transport out via proton antiport (cytoplasm to periplasm), encoded by WP_034614841.1.
- ATP [cytosol] + H2O [cytosol] + Chromate [periplasm] → ADP [cytosol] + H+ [cytosol] + Phosphate [cytosol] + Chromate [cytosol]. Chromate transport via ABC system (periplasm), encoded by WP_034612742.1 and WP_034612745.1 and WP_034612748.1 and WP_052122329.1.
- H+ [periplasm] + Chromate [cytosol] → H+ [cytosol] + Chromate [periplasm]. Chromate transport out via proton antiport (cytoplasm to periplasm), no gene assigned.
- H+ [periplasm] + D Arabinose [periplasm] → H+ [cytosol] + D Arabinose [cytosol]. D-arabinose transport via proton symport (periplasm), encoded by WP_034612886.1.
- H+ [periplasm] + D Arabinose [cytosol] → H+ [cytosol] + D Arabinose [periplasm]. D-arabinose transport via proton antiport (periplasm), encoded by WP_034612819.1 or WP_034616438.1.
- Formate [periplasm] + H+ [periplasm] → Formate [cytosol] + H+ [cytosol]. Formate transport via proton symport (uptake only, periplasm), encoded by WP_034616694.1.
- Formate [cytosol] → Formate [periplasm]. Formate transport via diffusion (cytoplasm to periplasm), encoded by WP_034616694.1.
- ATP [cytosol] + Reduced glutathione [cytosol] + H2O [cytosol] → ADP [cytosol] + H+ [cytosol] + Phosphate [cytosol] + Reduced glutathione [periplasm]. Glutathione export via ABC system (cytoplasm to periplasm), encoded by WP_034614148.1 and WP_034614150.1.
- ATP [cytosol] + H2O [cytosol] + Reduced glutathione [periplasm] → ADP [cytosol] + Reduced glutathione [cytosol] + H+ [cytosol] + Phosphate [cytosol]. Reduced glutathione via ABC system (periplasm), encoded by WP_034615588.1 and WP_034615590.1 and WP_034615592.1 and WP_052122420.1.
- H+ [cytosol] + Indole [cytosol] → H+ [periplasm] + Indole [periplasm]. Indole transport via proton symport, irreversible (periplasm), encoded by WP_034613193.1.
- H+ [periplasm] + Indole [periplasm] ⇌ H+ [cytosol] + Indole [cytosol]. Indole transport via proton symport, reversible (periplasm), encoded by WP_034618022.1.
- ATP [cytosol] + H2O [cytosol] + Spermidine [periplasm] → ADP [cytosol] + H+ [cytosol] + Phosphate [cytosol] + Spermidine [cytosol]. Spermidine transport via ABC system (periplasm) (EC 3.6.3.31), encoded by WP_034613109.1 and WP_034613111.1 and WP_034613114.1 and WP_034615052.1.
- Spermidine [cytosol] + H+ [periplasm] → H+ [cytosol] + Spermidine [periplasm]. Spermidine transport out via proton antiport (periplasm), encoded by WP_034614747.1 and WP_034616204.1.
- L-Threonine [cytosol] + H+ [periplasm] → H+ [cytosol] + L-Threonine [periplasm]. L-threonine efflux transport via proton antiport (periplasm), encoded by WP_034613057.1 or WP_084589852.1.
- Sodium [periplasm] + L-Threonine [periplasm] → Sodium [cytosol] + L-Threonine [cytosol]. L-threonine  via sodium symport (periplasm), encoded by WP_034614276.1.